Organism: Mycobacterium tuberculosis H37Rv, genome GCF_000195955.2 (Actinomycetota); 11 of 18 orthologous groups of one pathway present.

- GlpA, Glycerol-3-phosphate dehydrogenase (COG0578; EC 1.1.5.3): Rv2249c (NP_216765.1, 516 aa), Rv3302c (NP_217819.1, 585 aa)
- GpsA, Glycerol-3-phosphate dehydrogenase (COG0240; EC 1.1.1.94): Rv0564c (NP_215078.1, 341 aa), Rv2982c (NP_217498.1, 334 aa)
- Idi, Isopentenyldiphosphate isomerase (COG1443; EC 5.3.3.2): Rv1745c (NP_216261.1, 203 aa)
- LldD, Isopentenyl-diphosphate delta-isomerase (COG1304; EC 5.3.3.2): Rv0694 (NP_215208.1, 396 aa), Rv1872c (NP_216388.1, 414 aa)
- Dxr, 1-deoxy-D-xylulose 5-phosphate reductoisomerase (COG0743; EC 1.1.1.267): Rv2870c (NP_217386.2, 413 aa)
- IspA, Geranylgeranyl pyrophosphate synthase (COG0142; EC 2.5.1.10): Rv0562 (NP_215076.1, 335 aa), Rv0989c (NP_215504.1, 325 aa), Rv2173 (NP_216689.1, 352 aa), Rv3383c (NP_217900.1, 350 aa), Rv3398c (YP_177970.1, 359 aa)
- IspD, 2-C-methyl-D-erythritol 4-phosphate cytidylyltransferase (COG1211; EC 2.7.7.60): Rv3582c (NP_218099.1, 231 aa)
- IspE, 4-diphosphocytidyl-2-C-methyl-D-erythritol 2-phosphate synthase (COG1947; EC 2.7.1.148): Rv1011 (NP_215527.1, 306 aa)
- IspF, 2-C-methyl-D-erythritol 2,4-cyclodiphosphate synthase (COG0245; EC 4.6.1.12): Rv3581c (NP_218098.1, 159 aa)
- IspG, 4-hydroxy-3-methylbut-2-enyl diphosphate synthase IspG/GcpE (COG0821; EC 1.17.7.1;EC 1.17.7.3): Rv2868c (NP_217384.1, 387 aa)
- IspH, 4-Hydroxy-3-methylbut-2-enyl diphosphate reductase IspH (COG0761; EC 1.17.7.4): Rv1110 (YP_177788.1, 335 aa), Rv3382c (YP_177967.1, 329 aa)
Not found in this genome: DAK1 (COG2376), GldA (COG0371), PksG (COG3425), HMG1 (COG1257), ERG12 (COG1577), ERG8 (COG3890), MVD1 (COG3407)

Pathway or system: Isoprenoid biosynthesis.
